Pathway: Chloroalkane and chloroalkene degradation - Avibacterium paragallinarum
KEGG pathway apag00625
Organism: Avibacterium paragallinarum (Prokaryotes > Bacteria > other Gammaproteobacteria > Avibacterium)
Genes are placed on KEGG's reference pathway by orthology. The organism may not use every step.
Class: Metabolism > Xenobiotics biodegradation and metabolism

Reactions:
trans-3-Chloro-2-propene-1-ol => trans-3-Chloroallyl aldehyde. trans-3-Chloro-2-propene-1-ol + NAD+ <=> trans-3-Chloroallyl aldehyde + NADH + H+ (R05233, EC 1.1.1.1). Catalysed by acetaldehyde dehydrogenase / alcohol dehydrogenase: EIA51_08485.
cis-3-Chloro-2-propene-1-ol => cis-3-Chloroallyl aldehyde. cis-3-Chloro-2-propene-1-ol + NAD+ <=> cis-3-Chloroallyl aldehyde + NADH + H+ (R05234, EC 1.1.1.1). Catalysed by acetaldehyde dehydrogenase / alcohol dehydrogenase: EIA51_08485.
